Riboflavin metabolism in Aequorivita vladivostokensis KMM 3516
Subsystem of EMBL GEMs Aequorivita vladivostokensis KMM 3516, a genome-scale metabolic model of Aequorivita vladivostokensis KMM 3516. It holds 3 reactions and 3 genes.
The model file names no subsystems; reactions are grouped by the subsystem or pathway that their identifiers have in BiGG, VMH, KEGG or MetaCyc, so a group may be only a fragment of its pathway.

- FMN + H2O -> Phosphate + Riboflavin in the cytosol. ACP1 FMN (EC 3.1.3.2), encoded by WP_045080790.1.
- GTP + 3 H2O -> Formate + 2 H+ + Diphosphate + 2 5 Diamino 6 hydroxy 4 5 phosphoribosylamino pyrimidine in the cytosol. GTP cyclohydrolase II, encoded by WP_045079473.1.
- H+ + H2O + 2 5 Diamino 6 hydroxy 4 5 phosphoribosylamino pyrimidine -> 5-Amino-6-(5'-phosphoribosylamino)uracil + Ammonium in the cytosol. Diaminohydroxyphosphoribosylaminopyrimidine deaminase, encoded by WP_045079727.1.